Fructose and mannose metabolism - Trachemys scripta elegans (red-eared slider)
KEGG pathway tst00051
Organism: Trachemys scripta elegans (red-eared slider) (Eukaryotes > Animals > Reptiles > Testudines)
Derived from the reference map by orthology, which does not show that the pathway is active here.
Class: Metabolism > Carbohydrate metabolism

## GDP-Man biosynthesis, Man => GDP-Man (module M01015, complete in this genome)
1) D-Mannose => D-Mannose 6-phosphate. ATP + D-Mannose <=> ADP + D-Mannose 6-phosphate (R01326, EC 2.7.1.1). Catalysed by hexokinase: HKDC1 (117880821), HK1 (117880822), HK2 (117872900).
2) D-Mannose 6-phosphate <=> D-Mannose 1-phosphate (R01818, EC 5.4.2.8). Catalysed by phosphomannomutase: PMM2 (117884028), PMM1 (117879856).
3) D-Mannose 1-phosphate => GDP-mannose. GTP + D-Mannose 1-phosphate <=> Diphosphate + GDP-mannose (R00885, EC 2.7.7.13). Catalysed by mannose-1-phosphate guanylyltransferase: GMPPB (117879815).

## GDP-L-Fuc biosynthesis, GDP-Man => GDP-L-Fuc (module M01016, complete in this genome)
1) GDP-mannose => GDP-4-dehydro-6-deoxy-D-mannose. GDP-mannose <=> GDP-4-dehydro-6-deoxy-D-mannose + H2O (R00888, EC 4.2.1.47). Catalysed by GDPmannose 4,6-dehydratase: GMDS (117873150).
2) GDP-4-dehydro-6-deoxy-D-mannose => GDP-L-fucose. GDP-L-fucose + NADP+ <=> GDP-4-dehydro-6-deoxy-D-mannose + NADPH + H+ (R05692, EC 1.1.1.271). Catalysed by GDP-L-fucose synthase: GFUS (117873868).

## Further reactions
* D-Fructose 6-phosphate <=> D-Mannose 6-phosphate. D-Mannose 6-phosphate <=> D-Fructose 6-phosphate (R00772, EC 5.3.1.8). Catalysed by mannose-6-phosphate isomerase: MPI (117883601).
* D-Fructose => D-Fructose 6-phosphate. ATP + D-Fructose <=> ADP + D-Fructose 6-phosphate (R00760, EC 2.7.1.1). Catalysed by hexokinase: HKDC1, HK1, HK2.
* D-Fructose 6-phosphate => D-Fructose 1,6-bisphosphate. ATP + D-Fructose 6-phosphate <=> ADP + D-Fructose 1,6-bisphosphate (R00756, EC 2.7.1.11). Catalysed by 6-phosphofructokinase 1: PFKM (117888596), PFKL (117882601), PFKP (117872058).
* D-Fructose 1,6-bisphosphate => D-Fructose 6-phosphate. D-Fructose 1,6-bisphosphate + H2O <=> D-Fructose 6-phosphate + Orthophosphate (R00762, EC 3.1.3.11). Catalysed by fructose-1,6-bisphosphatase I: FBP1 (117878987), 117879455.
* D-Fructose 1,6-bisphosphate <=> D-Glyceraldehyde 3-phosphate. D-Fructose 1,6-bisphosphate <=> Glycerone phosphate + D-Glyceraldehyde 3-phosphate (R01068, EC 4.1.2.13). Catalysed by fructose-bisphosphate aldolase, class I: ALDOB (117878679).
* D-Glyceraldehyde 3-phosphate <=> Glycerone phosphate (R01015, EC 5.3.1.1). Catalysed by triosephosphate isomerase (TIM): TPI1 (117885796).
* beta-D-Fructose 2,6-bisphosphate => D-Fructose 6-phosphate. beta-D-Fructose 2,6-bisphosphate + H2O <=> D-Fructose 6-phosphate + Orthophosphate (R00763, EC 3.1.3.46). Catalysed by 6-phosphofructo-2-kinase / fructose-2,6-biphosphatase 3: PFKFB3 (117874343); fructose-2,6-bisphosphatase: TIGAR (117884555); 6-phosphofructo-2-kinase / fructose-2,6-biphosphatase 1: PFKFB1 (117888849); 6-phosphofructo-2-kinase / fructose-2,6-biphosphatase 2: PFKFB2 (117875751); 6-phosphofructo-2-kinase / fructose-2,6-biphosphatase 4: PFKFB4 (117879855).
* D-Fructose => D-Fructose 1-phosphate. ATP + D-Fructose <=> ADP + D-Fructose 1-phosphate (R00866, EC 2.7.1.3). Catalysed by ketohexokinase: 117870257, 117870260.
* D-Fructose 1-phosphate <=> Glycerone phosphate + D-Glyceraldehyde (R02568, EC 4.1.2.13). Catalysed by fructose-bisphosphate aldolase, class I: ALDOB.
* D-Glyceraldehyde => D-Glyceraldehyde 3-phosphate. ATP + D-Glyceraldehyde <=> ADP + D-Glyceraldehyde 3-phosphate (R01059, EC 2.7.1.28). Catalysed by triose/dihydroxyacetone kinase / FAD-AMP lyase (cyclizing): TKFC (117875988).
* beta-D-Fructose 2,6-bisphosphate => beta-D-Fructose 6-phosphate. beta-D-Fructose 2,6-bisphosphate + H2O <=> beta-D-Fructose 6-phosphate + Orthophosphate (R02731, EC 3.1.3.46). Catalysed by 6-phosphofructo-2-kinase / fructose-2,6-biphosphatase 3: PFKFB3; fructose-2,6-bisphosphatase: TIGAR.
* D-Sorbitol <=> D-Fructose. D-Sorbitol + NAD+ <=> D-Fructose + NADH + H+ (R00875, EC 1.1.1.14). Catalysed by L-iditol 2-dehydrogenase: SORD (117883698).
* D-Sorbitol <=> alpha-D-Glucose. D-Sorbitol + NADP+ <=> alpha-D-Glucose + NADPH + H+ (R01787, EC 1.1.1.21). Catalysed by aldehyde reductase: 117882871, 117882887, 117882897.
* L-Fucose => L-Fucose 1-phosphate. ATP + L-Fucose <=> ADP + L-Fucose 1-phosphate (R03161, EC 2.7.1.52). Catalysed by fucokinase: FCSK (117886477).
* L-Fucose 1-phosphate <=> GDP-L-fucose. GTP + L-Fucose 1-phosphate <=> Diphosphate + GDP-L-fucose (R01951, EC 2.7.7.30). Catalysed by fucose-1-phosphate guanylyltransferase: FPGT (117882208).
* L-Fuconate => 2-Dehydro-3-deoxy-L-fuconate. L-Fuconate <=> 2-Dehydro-3-deoxy-L-fuconate + H2O (R03688, EC 4.2.1.68). Catalysed by L-fuconate dehydratase: ENOSF1 (117873390).

## Compounds on the reference map, across all species
D-Fructose 6-phosphate; D-Fructose; GDP-mannose; Glycerone phosphate; D-Glyceraldehyde 3-phosphate; D-Mannose; (S)-Lactate; L-Sorbose; alpha-D-Glucose; D-Mannose 6-phosphate; GDP-L-fucose; D-Fructose 1,6-bisphosphate; Mannitol; (S)-Lactaldehyde; Mannan; L-Rhamnose; D-Glyceraldehyde; D-Mannose 1-phosphate; D-Mannitol 1-phosphate; beta-D-Fructose 2,6-bisphosphate; D-Sorbitol; L-Rhamnulose; GDP-D-mannuronate; L-Fucose; D-Fructose 1-phosphate; Sorbitol 6-phosphate; L-Fuculose 1-phosphate; L-Rhamnulose 1-phosphate; GDP-4-dehydro-6-deoxy-D-mannose; Fructan; D-Allose; L-Fuconate; L-Fuculose; (Alginate)n; L-Rhamnonate; L-Rhamnofuranose; 1,4-beta-D-Mannan; Sorbose 1-phosphate; D-Allose 6-phosphate; GDP-6-deoxy-D-talose; L-Fucose 1-phosphate; L-Rhamnono-1,4-lactone; GDP-6-deoxy-D-mannose; beta-D-Fructose 2-phosphate; 2-Dehydro-3-deoxy-L-fuconate; 2-Dehydro-3-deoxy-L-rhamnonate; (beta-D-Mannuronate)n; Oligouronide with 4-deoxy-alpha-L-erythro-hex-4-enopyranuronosyl group; ADP-mannose; 2-(alpha-D-Mannosyl)-3-phosphoglycerate; 2-O-(alpha-D-Mannosyl)-D-glycerate; L-Fucono-1,5-lactone; D-Allulose 6-phosphate; 2,4-Diketo-3-deoxy-L-fuconate; beta-L-Fucopyranose

## Modules complete in this genome
* GDP-L-Fuc biosynthesis, GDP-Man => GDP-L-Fuc (M01016)
* GDP-Man biosynthesis, Man => GDP-Man (M01015)
* GDP-Man biosynthesis, Fru-6P => GDP-Man (M01000)

## Related pathways
* Glycolysis / Gluconeogenesis; Galactose metabolism; Ascorbate and aldarate metabolism; N-Glycan biosynthesis; Amino sugar and nucleotide sugar metabolism; Pyruvate metabolism
